Glycerol degradation via glycerol kinase pathway in Coniochaeta pulveracea

Class: Polyol metabolism. Proteins placed by automatic annotation (unreviewed entries).

Other members. Genes: GUT1_1 (DL546_008404, A0A420YMM0), GUT1_2 (DL546_009863, A0A420YN84)
